Organism: Streptomyces resistomycificus. Proteins placed by automatic annotation (unreviewed entries).

Other members. Genes: ADK37_01485 (A0A0L8LZC9)

Pathway: glycosylphosphatidylinositol-anchor biosynthesis (glycolipid biosynthesis) in Streptomyces resistomycificus.
